Urea degradation in Nocardia uniformis

Class: Nitrogen metabolism. Proteins placed by automatic annotation (unreviewed entries).

Sub-pathway: CO(2) and NH(3) from urea (urease route)
Step 1 of 1: urease (EC 3.5.1.5). Genes: ureA (HLB23_39135, A0A849CB91), ureC (HLB23_39125, A0A849CFY1), ureB (HLB23_39130, A0A849CKU3)
  urea + 2 H2O + H(+) = hydrogencarbonate + 2 NH4(+) [RHEA:20557]
